A KEGG organism pathway
Organism: Streptomyces ferrugineus (Prokaryotes > Bacteria > Actinomycetota > Streptomyces)
The steps and any description are KEGG's general ones. This genome's genes are matched to them by orthology.
Only part of this genome's gene assignments is listed here.

## Reaction sequence 1
1) 5-Phospho-alpha-D-ribose 1-diphosphate <=> 1-(5-Phospho-D-ribosyl)-ATP. 1-(5-Phospho-D-ribosyl)-ATP + Diphosphate <=> ATP + 5-Phospho-alpha-D-ribose 1-diphosphate (R01071, EC 2.4.2.17). Catalysed by ATP phosphoribosyltransferase: IM697_15545.
2) 1-(5-Phospho-D-ribosyl)-ATP => Phosphoribosyl-AMP. 1-(5-Phospho-D-ribosyl)-ATP + H2O <=> Phosphoribosyl-AMP + Diphosphate (R04035, EC 3.6.1.31). Catalysed by phosphoribosyl-ATP pyrophosphohydrolase: IM697_15540.
3) Phosphoribosyl-AMP => 5-(5-Phospho-D-ribosylaminoformimino)-1-(5-phosphoribosyl)-imidazole-4-carboxamide. Phosphoribosyl-AMP + H2O <=> 5-(5-Phospho-D-ribosylaminoformimino)-1-(5-phosphoribosyl)-imidazole-4-carboxamide (R04037, EC 3.5.4.19). Catalysed by phosphoribosyl-AMP cyclohydrolase: hisI (IM697_11685).
4) 5-(5-Phospho-D-ribosylaminoformimino)-1-(5-phosphoribosyl)-imidazole-4-carboxamide <=> N-(5'-Phospho-D-1'-ribulosylformimino)-5-amino-1-(5''-phospho-D-ribosyl)-4-imidazolecarboxamide (R04640, EC 5.3.1.16). Catalysed by phosphoribosyl isomerase A: priA (IM697_11655).
5) N-(5'-Phospho-D-1'-ribulosylformimino)-5-amino-1-(5''-phospho-D-ribosyl)-4-imidazolecarboxamide => D-erythro-1-(Imidazol-4-yl)glycerol 3-phosphate. N-(5'-Phospho-D-1'-ribulosylformimino)-5-amino-1-(5''-phospho-D-ribosyl)-4-imidazolecarboxamide + L-Glutamine <=> D-erythro-1-(Imidazol-4-yl)glycerol 3-phosphate + 1-(5'-Phosphoribosyl)-5-amino-4-imidazolecarboxamide + L-Glutamate (R04558, EC 4.3.2.10). Catalysed by imidazole glycerol-phosphate synthase subunit HisF: hisF (IM697_11665); imidazole glycerol-phosphate synthase subunit HisH: hisH (IM697_11650).
6) D-erythro-1-(Imidazol-4-yl)glycerol 3-phosphate => 3-(Imidazol-4-yl)-2-oxopropyl phosphate. D-erythro-1-(Imidazol-4-yl)glycerol 3-phosphate <=> 3-(Imidazol-4-yl)-2-oxopropyl phosphate + H2O (R03457, EC 4.2.1.19). Catalysed by imidazoleglycerol-phosphate dehydratase: hisB (IM697_11640).
7) 3-(Imidazol-4-yl)-2-oxopropyl phosphate <=> L-Histidinol phosphate. L-Histidinol phosphate + 2-Oxoglutarate <=> 3-(Imidazol-4-yl)-2-oxopropyl phosphate + L-Glutamate (R03243, EC 2.6.1.9). Catalysed by histidinol-phosphate aminotransferase: hisC (IM697_01400), IM697_11635, IM697_12995.
8) L-Histidinol phosphate => L-Histidinol. L-Histidinol phosphate + H2O <=> L-Histidinol + Orthophosphate (R03013, EC 3.1.3.15). Catalysed by histidinol-phosphatase: hisN (IM697_37795).
9) L-Histidinol => L-Histidinal. L-Histidinol + NAD+ <=> L-Histidinal + NADH + H+ (R03012, EC 1.1.1.23). Catalysed by histidinol dehydrogenase: hisD (IM697_11630).
10) L-Histidinal => L-Histidine. L-Histidinal + H2O + NAD+ <=> L-Histidine + NADH + H+ (R01163, EC 1.1.1.23). Catalysed by histidinol dehydrogenase: hisD.

## Reaction sequence 2 (genes listed for only part of it)
1) L-Glutamate + L-Cysteine => gamma-L-Glutamyl-L-cysteine. ATP + L-Glutamate + L-Cysteine <=> ADP + Orthophosphate + gamma-L-Glutamyl-L-cysteine (R00894, EC 6.3.2.2). Catalysed by glutamate---cysteine ligase: egtA (IM697_19435).
2) New starting compound: L-Histidine => Hercynine. L-Histidine + 3 S-Adenosyl-L-methionine + H+ <=> Hercynine + 3 S-Adenosyl-L-homocysteine (R01169, EC 2.1.1.44). Catalysed by L-histidine Nalpha-methyltransferase: egtD (IM697_19420).
3) gamma-L-Glutamyl-L-cysteine + Hercynine => gamma-L-Glutamyl-S-(hercyn-2-yl)-L-cysteine S-oxide. Hercynine + gamma-L-Glutamyl-L-cysteine + Oxygen <=> gamma-L-Glutamyl-S-(hercyn-2-yl)-L-cysteine S-oxide + H2O (R11013, EC 1.14.99.50). Catalysed by gamma-glutamyl hercynylcysteine S-oxide synthase: IM697_19430.
4) gamma-L-Glutamyl-S-(hercyn-2-yl)-L-cysteine S-oxide => S-(Hercyn-2-yl)-L-cysteine S-oxide. gamma-L-Glutamyl-S-(hercyn-2-yl)-L-cysteine S-oxide + H2O <=> S-(Hercyn-2-yl)-L-cysteine S-oxide + L-Glutamate (R11021, EC 3.5.1.118). Catalysed by gamma-glutamyl hercynylcysteine S-oxide hydrolase: egtC (IM697_19425).
5) S-(Hercyn-2-yl)-L-cysteine S-oxide => Ergothioneine. Reaction R11023.

## Reaction sequence 3 (genes listed for only part of it)
1) L-Histidine => Urocanate. L-Histidine <=> Urocanate + Ammonia (R01168, EC 4.3.1.3). Catalysed by histidine ammonia-lyase: IM697_05600, hutH (IM697_39130).
2) Urocanate => 4-Imidazolone-5-propanoate. 4-Imidazolone-5-propanoate <=> Urocanate + H2O (R02914, EC 4.2.1.49). Catalysed by urocanate hydratase: IM697_05640.
3) 4-Imidazolone-5-propanoate => N-Formimino-L-glutamate. 4-Imidazolone-5-propanoate + H2O <=> N-Formimino-L-glutamate (R02288, EC 3.5.2.7). Catalysed by imidazolonepropionase: IM697_05655.
4) N-Formimino-L-glutamate => N-Formyl-L-glutamate. Reaction R02286.
5) N-Formyl-L-glutamate => L-Glutamate. Reaction R00525.

## Further reactions
* Imidazole-4-acetaldehyde => Imidazole-4-acetate. Imidazole-4-acetaldehyde + NAD+ + H2O <=> Imidazole-4-acetate + NADH + H+ (R04065, EC 1.2.1.3). Catalysed by aldehyde dehydrogenase (NAD+): IM697_10010, IM697_13930, IM697_30590, IM697_39240, IM697_42275.
* N-Methylhistamine => Methylimidazole acetaldehyde. N-Methylhistamine + H2O + Oxygen <=> Methylimidazole acetaldehyde + Ammonia + Hydrogen peroxide (R04674, EC 1.4.3.4). Catalysed by monoamine oxidase: IM697_04345, IM697_22465, IM697_43905.

This pathway is Histidine metabolism - Streptomyces ferrugineus.
KEGG pathway sfeu00340
Class: Metabolism > Amino acid metabolism

## Modules complete in this genome
* Histidine biosynthesis, PRPP => histidine (M00026)
